IMP biosynthesis via de novo pathway in Marinomonas communis

Class: Purine metabolism. Proteins placed by automatic annotation (unreviewed entries).

Sub-pathway: IMP from 5-formamido-1-(5-phospho-D-ribosyl)imidazole-4-carboxamide
Step 1 of 1: IMP cyclohydrolase (EC 3.5.4.10); phosphoribosylaminoimidazolecarboxamide formyltransferase (EC 2.1.2.3). Genes: purH (C8D85_1101, A0A4R6XEN0)
  IMP + H2O = 5-formamido-1-(5-phospho-D-ribosyl)imidazole-4-carboxamide [RHEA:18445]
  (6R)-10-formyltetrahydrofolate + 5-amino-1-(5-phospho-beta-D-ribosyl)imidazole-4-carboxamide = 5-formamido-1-(5-phospho-D-ribosyl)imidazole-4-carboxamide + (6S)-5,6,7,8-tetrahydrofolate [RHEA:22192]

Sub-pathway: N(1)-(5-phospho-D-ribosyl)glycinamide from 5-phospho-alpha-D-ribose 1-diphosphate
Step 1 of 2: amidophosphoribosyltransferase (EC 2.4.2.14). Genes: purF (C8D85_0518, A0A4R6XCA0)
  5-phospho-beta-D-ribosylamine + L-glutamate + diphosphate = 5-phospho-alpha-D-ribose 1-diphosphate + L-glutamine + H2O [RHEA:14905]
Step 2 of 2: phosphoribosylamine--glycine ligase (EC 6.3.4.13). Genes: purD (C8D85_1102, A0A4R6XIH7)
  5-phospho-beta-D-ribosylamine + glycine + ATP = N(1)-(5-phospho-beta-D-ribosyl)glycinamide + ADP + phosphate + H(+) [RHEA:17453]

Sub-pathway: N(2)-formyl-N(1)-(5-phospho-D-ribosyl)glycinamide from N(1)-(5-phospho-D-ribosyl)glycinamide (10-formyl THF route)
Step 1 of 1: phosphoribosylglycinamide formyltransferase 1 (EC 2.1.2.2). Genes: purN (C8D85_3012, A0A4R6X020)
  N(1)-(5-phospho-beta-D-ribosyl)glycinamide + (6R)-10-formyltetrahydrofolate = N(2)-formyl-N(1)-(5-phospho-beta-D-ribosyl)glycinamide + (6S)-5,6,7,8-tetrahydrofolate + H(+) [RHEA:15053]

Sub-pathway: 5-amino-1-(5-phospho-D-ribosyl)imidazole from N(2)-formyl-N(1)-(5-phospho-D-ribosyl)glycinamide
Step 1 of 2: phosphoribosylformylglycinamidine synthase (EC 6.3.5.3). Genes: purL (C8D85_3063, A0A4R6WY51)
  N(2)-formyl-N(1)-(5-phospho-beta-D-ribosyl)glycinamide + L-glutamine + ATP + H2O = 2-formamido-N(1)-(5-O-phospho-beta-D-ribosyl)acetamidine + L-glutamate + ADP + phosphate + H(+) [RHEA:17129]
Step 2 of 2: phosphoribosylformylglycinamidine cyclo-ligase (EC 6.3.3.1). Genes: purM (C8D85_3013, A0A4R6X5A8)
  2-formamido-N(1)-(5-O-phospho-beta-D-ribosyl)acetamidine + ATP = 5-amino-1-(5-phospho-beta-D-ribosyl)imidazole + ADP + phosphate + H(+) [RHEA:23032]

Sub-pathway: 5-amino-1-(5-phospho-D-ribosyl)imidazole-4-carboxylate from 5-amino-1-(5-phospho-D-ribosyl)imidazole (N5-CAIR route)
Step 1 of 2: 5-(carboxyamino)imidazole ribonucleotide synthase (EC 6.3.4.18). Genes: purK (C8D85_2752, A0A4R6X1H4)
  5-amino-1-(5-phospho-beta-D-ribosyl)imidazole + hydrogencarbonate + ATP = 5-carboxyamino-1-(5-phospho-D-ribosyl)imidazole + ADP + phosphate + 2 H(+) [RHEA:19317]
Step 2 of 2: 5-(carboxyamino)imidazole ribonucleotide mutase (EC 5.4.99.18). Genes: purE (C8D85_2751, A0A4V3DG23)
  5-carboxyamino-1-(5-phospho-D-ribosyl)imidazole + H(+) = 5-amino-1-(5-phospho-D-ribosyl)imidazole-4-carboxylate [RHEA:13193]

Sub-pathway: 5-amino-1-(5-phospho-D-ribosyl)imidazole-4-carboxamide from 5-amino-1-(5-phospho-D-ribosyl)imidazole-4-carboxylate
Step 1 of 2: phosphoribosylaminoimidazolesuccinocarboxamide synthase (EC 6.3.2.6). Genes: purC (C8D85_0654, A0A4R6XE52)
  5-amino-1-(5-phospho-D-ribosyl)imidazole-4-carboxylate + L-aspartate + ATP = (2S)-2-[5-amino-1-(5-phospho-beta-D-ribosyl)imidazole-4-carboxamido]succinate + ADP + phosphate + 2 H(+) [RHEA:22628]
Step 2 of 2: adenylosuccinate lyase (EC 4.3.2.2). Genes: C8D85_1210 (A0A4R6XFG0)
  N(6)-(1,2-dicarboxyethyl)-AMP = fumarate + AMP [RHEA:16853]
  (2S)-2-[5-amino-1-(5-phospho-beta-D-ribosyl)imidazole-4-carboxamido]succinate = 5-amino-1-(5-phospho-beta-D-ribosyl)imidazole-4-carboxamide + fumarate [RHEA:23920]

Sub-pathway: formate from 10-formyl-5,6,7,8-tetrahydrofolate
Step 1 of 1: formyltetrahydrofolate deformylase (EC 3.5.1.10). Genes: purU (C8D85_2557, A0A4R6X101), purU (C8D85_0942, A0A4R6XCY4)
  (6R)-10-formyltetrahydrofolate + H2O = (6S)-5,6,7,8-tetrahydrofolate + formate + H(+) [RHEA:19833]
